L-arabinan degradation in Duganella guangzhouensis

Class: Glycan metabolism. Proteins placed by automatic annotation (unreviewed entries).

Other members. Genes: GJ699_11265 (A0A6I2L065), GJ699_27135 (A0A6I2LA31)
